One subsystem of 16bestgem Pylaiella littoralis, a genome-scale metabolic model of Pylaiella littoralis: 5 reactions and 24 genes.

- an N-arachidonoyl-phosphatidylethanolamine + H2O → anandamide + a phosphatidate + H+ in the cytosol. RXN-20502, encoded by P_littoralis_Contig129_19_2.
- a 1-arachidonoyl-2-acyl-sn-glycerol 3-phosphate + H2O → a 1-arachidonoyl-2-acyl-sn-glycerol + phosphate in the cytosol. RXN-20514, encoded by (P_littoralis_Contig134_28_1) or (P_littoralis_Contig420_38_3) or (P_littoralis_Contig687_34_1 and P_littoralis_Contig687_27_2) or (P_littoralis_Contig164_66_3) or (P_littoralis_Contig115_73_4 and P_littoralis_Contig92_42_9) or (P_littoralis_Contig129_116_1) or (P_littoralis_Contig92_42_9) or (P_littoralis_Contig115_73_4).
- a 1-arachidonoyl-2-acyl-sn-glycerol + CDP-choline → a 1-arachidonoyl-2-acyl-sn-glycero-3-phosphocholine + CMP + H+ in the cytosol. RXN-20511, encoded by (P_littoralis_Contig406_5_11) or (P_littoralis_Contig593_1_1) or (P_littoralis_Contig244_68_2) or (P_littoralis_Contig21_222_2).
- an N-arachidonoyl-2-lysophosphatidylethanolamine + H2O → a 2-lysophosphatidate + anandamide + H+ in the cytosol. RXN-20547, encoded by P_littoralis_Contig582_40_1.
- H2O + sn-glycero-3-phospho-N-(arachidonoyl)ethanolamine → anandamide + sn-glycerol 3-phosphate + H+ in the cytosol. RXN-20556, encoded by (P_littoralis_Contig486_9_2) or (P_littoralis_Contig47_29_1) or (P_littoralis_Contig148_5_2) or (P_littoralis_Contig683_8_1 and P_littoralis_Contig166_101_1 and P_littoralis_Contig271_2_1 and P_littoralis_Contig976_18_1 and P_littoralis_Contig816_17_1) or (P_littoralis_Contig49_145_1) or (P_littoralis_Contig859_3_5).

Genes: P_littoralis_Contig129_19_2, P_littoralis_Contig406_5_11, P_littoralis_Contig593_1_1, P_littoralis_Contig244_68_2, P_littoralis_Contig21_222_2, P_littoralis_Contig134_28_1, P_littoralis_Contig420_38_3, P_littoralis_Contig687_34_1, P_littoralis_Contig687_27_2, P_littoralis_Contig164_66_3, P_littoralis_Contig115_73_4, P_littoralis_Contig92_42_9, P_littoralis_Contig129_116_1, P_littoralis_Contig582_40_1, P_littoralis_Contig486_9_2, P_littoralis_Contig47_29_1, P_littoralis_Contig148_5_2, P_littoralis_Contig683_8_1, P_littoralis_Contig166_101_1, P_littoralis_Contig271_2_1, P_littoralis_Contig976_18_1, P_littoralis_Contig816_17_1, P_littoralis_Contig49_145_1, P_littoralis_Contig859_3_5

Subsystem: anandamide biosynthesis I